Pentose and glucuronate interconversions in Granulicatella adiacens ATCC 49175
Subsystem of AGORA2 Granulicatella adiacens ATCC 49175, a genome-scale metabolic model of Granulicatella adiacens ATCC 49175, version 2.01. It holds 11 reactions and 11 genes.
Reactions are grouped by the subsystem they have in other AGORA2 strains.

- D-ribulose 5-phosphate(2-) <=> D-Arabinose 5-phosphate in the cytoplasm. arabinose-5-phosphate isomerase (EC 5.3.1.13), encoded by g.2710.peg.30.
- L-arabinose <=> L-Ribulose in the cytoplasm. L-arabinose isomerase (EC 5.3.1.4), encoded by g.2710.peg.1802 or g.2710.peg.348.
- D-glucuronate <=> D-Fructuronate in the cytoplasm. glucuronate isomerase (D-glucuronate) (EC 5.3.1.12), encoded by g.2710.peg.929.
- D-Mannonate + Nicotinamide adenine dinucleotide <=> D-Fructuronate + proton + Nicotinamide adenine dinucleotide - reduced in the cytoplasm. Mannonate oxidoreductase (EC 1.1.1.57), encoded by g.2710.peg.594.
- D-Galacturonate <=> D-Tagaturonate in the cytoplasm. glucuronate isomerase (D-galacturonate) (EC 5.3.1.12), encoded by g.2710.peg.929.
- D-Mannonate => 2-Dehydro-3-deoxy-D-gluconate + Water in the cytoplasm. D-mannonate hydrolyase (EC 4.2.1.8), encoded by g.2710.peg.451.
- L-Ribulose 5-phosphate <=> L-Xylulose 5-phosphate in the cytoplasm. L-ribulose-5-phosphate 3-epimerase, encoded by 638301.3.1360_38.peg.
- L-Ribulose 5-phosphate <=> D-xylulose 5-phosphate(2-) in the cytoplasm. L-ribulose-phosphate 4-epimerase (EC 5.1.3.4), encoded by g.2710.peg.1132.
- ATP + L-xylulose <=> ADP + proton + L-Xylulose 1-phosphate in the cytoplasm. Rhamnulokinase (EC 2.7.1.5), encoded by g.2710.peg.955.
- L-Xylulose 1-phosphate => Dihydroxyacetone phosphate + glycolaldehyde in the cytoplasm. Rhamnulose-1-phosphate aldolase (xylulose-1-phosphate) (EC 4.1.2.19), encoded by g.2710.peg.1158.
- aldehydo-D-xylose <=> D-xylulose in the cytoplasm. xylose isomerase (EC 5.3.1.5), encoded by g.2710.peg.988.

Genes: g.2710.peg.30, g.2710.peg.1802, g.2710.peg.348, g.2710.peg.929, g.2710.peg.594, g.2710.peg.451, 638301.3.1360_38.peg, g.2710.peg.1132, g.2710.peg.955, g.2710.peg.1158, g.2710.peg.988